Organism: Allosphingosinicella indica. Proteins placed by automatic annotation (unreviewed entries).

Sub-pathway: pyridoxine 5'-phosphate from D-erythrose 4-phosphate
Step 4 of 5: 4-hydroxythreonine-4-phosphate dehydrogenase (EC 1.1.1.262). Genes: pdxA (SAMN06295910_2787, A0A1X7H3K5)
  4-(phosphooxy)-L-threonine + NAD(+) = 3-amino-2-oxopropyl phosphate + CO2 + NADH [RHEA:32275]
Step 5 of 5: pyridoxine 5'-phosphate synthase (EC 2.6.99.2). Genes: pdxJ (SAMN06295910_1802, A0A1X7GHN7)
  3-amino-2-oxopropyl phosphate + 1-deoxy-D-xylulose 5-phosphate = pyridoxine 5'-phosphate + phosphate + 2 H2O + H(+) [RHEA:15265]

Pathway: pyridoxine 5'-phosphate biosynthesis (cofactor biosynthesis) in Allosphingosinicella indica.
